Guanine degradation in Electrophorus electricus

Class: Purine metabolism. Proteins placed by automatic annotation (unreviewed entries).

Sub-pathway: xanthine from guanine
Step 1 of 1: guanine deaminase (EC 3.5.4.3). Genes: GDA (A0A4W4FV69)
  guanine + H2O + H(+) = xanthine + NH4(+) [RHEA:14665]

Not placed at a step:
Other members. Genes: GDA (A0A4W4FXI5)
